Succinyl-CoA degradation in Panthera tigris altaica

Class: Ketone metabolism. Proteins placed by automatic annotation (unreviewed entries).

Sub-pathway: acetoacetyl-CoA from succinyl-CoA
Step 1 of 1: 3-oxoacid CoA-transferase (EC 2.8.3.5). Genes: ENSPTIG00000011427.1 (A0A8C9K5B9)
  a 3-oxo acid + succinyl-CoA = a 3-oxoacyl-CoA + succinate [RHEA:24564]
